Organism: Vespula pensylvanica. Proteins placed by automatic annotation (unreviewed entries).

Sub-pathway: L-kynurenine from L-tryptophan
Step 1 of 2: tryptophan 2,3-dioxygenase (EC 1.13.11.11). Genes: H0235_007165 (A0A834P4E8)
  L-tryptophan + O2 = N-formyl-L-kynurenine [RHEA:24536]

Pathway: L-tryptophan degradation via kynurenine pathway (amino-acid degradation) in Vespula pensylvanica.
